2-deoxy-D-ribose 1-phosphate degradation in Clostridium bornimense

Class: Carbohydrate degradation. Proteins placed by automatic annotation (unreviewed entries).

Sub-pathway: D-glyceraldehyde 3-phosphate and acetaldehyde from 2-deoxy-alpha-D-ribose 1-phosphate
Step 2 of 2: deoxyribose-phosphate aldolase (EC 4.1.2.4). Genes: deoC (CM240_1614, W6S379)
  2-deoxy-D-ribose 5-phosphate = D-glyceraldehyde 3-phosphate + acetaldehyde [RHEA:12821]
